A KEGG organism pathway
Organism: Bradyrhizobium ontarionense (Prokaryotes > Bacteria > Alphaproteobacteria > Bradyrhizobium)
Projected from a reference pathway through KEGG orthologs, so not all of it need apply to this organism.
Only part of this genome's gene assignments is listed here.

Genes:
ligA (LQG66_32940): DNA ligase (NAD+) [K01972; EC 6.5.1.2]
dnaG (LQG66_18240): DNA primase [K02316; EC 2.7.7.101]
polA (LQG66_25195): DNA polymerase I [K02335; EC 2.7.7.7]
dnaE (LQG66_06820): DNA polymerase III subunit alpha [K02337; EC 2.7.7.7]
dnaN (LQG66_23655): DNA polymerase III subunit beta [K02338; EC 2.7.7.7]
holA (LQG66_23105): DNA polymerase III subunit delta [K02340; EC 2.7.7.7]
dnaQ (LQG66_23160): DNA polymerase III subunit epsilon [K02342; EC 2.7.7.7]
rnhA (LQG66_28200): ribonuclease HI [K03469; EC 3.1.26.4]

The pathway described above: DNA replication - Bradyrhizobium ontarionense
KEGG pathway boy03030
Class: Genetic Information Processing > Replication and repair
